A KEGG organism pathway
Organism: Atrimonas thermophila (Prokaryotes > Bacteria > Atribacterota > Atrimonas)
The steps and any description are KEGG's general ones. This genome's genes are matched to them by orthology.

Reaction sequence 1:
Step 1: 5-Phospho-alpha-D-ribose 1-diphosphate + L-Glutamine => 5-Phosphoribosylamine. 5-Phosphoribosylamine + Diphosphate + L-Glutamate <=> L-Glutamine + 5-Phospho-alpha-D-ribose 1-diphosphate + H2O (R01072, EC 2.4.2.14). Catalysed by amidophosphoribosyltransferase: purF (M15_15840).
Step 2: 5-Phosphoribosylamine => 5'-Phosphoribosylglycinamide. ATP + 5-Phosphoribosylamine + Glycine <=> ADP + Orthophosphate + 5'-Phosphoribosylglycinamide (R04144, EC 6.3.4.13). Catalysed by phosphoribosylamine---glycine ligase: purD (M15_10070).
Step 3: 5'-Phosphoribosylglycinamide => 5'-Phosphoribosyl-N-formylglycinamide. 10-Formyltetrahydrofolate + 5'-Phosphoribosylglycinamide <=> Tetrahydrofolate + 5'-Phosphoribosyl-N-formylglycinamide (R04325, EC 2.1.2.2). Catalysed by phosphoribosylglycinamide formyltransferase 1: purN (M15_10080).
Step 4: 5'-Phosphoribosyl-N-formylglycinamide => 2-(Formamido)-N1-(5'-phosphoribosyl)acetamidine. ATP + 5'-Phosphoribosyl-N-formylglycinamide + L-Glutamine + H2O <=> ADP + Orthophosphate + 2-(Formamido)-N1-(5'-phosphoribosyl)acetamidine + L-Glutamate (R04463, EC 6.3.5.3). Catalysed by phosphoribosylformylglycinamidine synthase subunit PurS: purS (M15_15870); phosphoribosylformylglycinamidine synthase subunit PurQ / glutaminase: purQ (M15_15860); phosphoribosylformylglycinamidine synthase subunit PurL: purL (M15_15850).
Step 5: 2-(Formamido)-N1-(5'-phosphoribosyl)acetamidine => Aminoimidazole ribotide. ATP + 2-(Formamido)-N1-(5'-phosphoribosyl)acetamidine <=> ADP + Orthophosphate + Aminoimidazole ribotide (R04208, EC 6.3.3.1). Catalysed by phosphoribosylformylglycinamidine cyclo-ligase: purM (M15_10090).
Step 6: Aminoimidazole ribotide => 5-Carboxyamino-1-(5-phospho-D-ribosyl)imidazole. ATP + Aminoimidazole ribotide + HCO3- <=> ADP + Orthophosphate + 5-Carboxyamino-1-(5-phospho-D-ribosyl)imidazole (R07404, EC 6.3.4.18). Catalysed by 5-(carboxyamino)imidazole ribonucleotide synthase: purK (M15_18080).
Step 7: 5-Carboxyamino-1-(5-phospho-D-ribosyl)imidazole <=> 1-(5-Phospho-D-ribosyl)-5-amino-4-imidazolecarboxylate (R07405, EC 5.4.99.18). Catalysed by 5-(carboxyamino)imidazole ribonucleotide mutase: purE (M15_09730).
Step 8: 1-(5-Phospho-D-ribosyl)-5-amino-4-imidazolecarboxylate <=> 1-(5'-Phosphoribosyl)-5-amino-4-(N-succinocarboxamide)-imidazole. ATP + 1-(5-Phospho-D-ribosyl)-5-amino-4-imidazolecarboxylate + L-Aspartate <=> ADP + Orthophosphate + 1-(5'-Phosphoribosyl)-5-amino-4-(N-succinocarboxamide)-imidazole (R04591, EC 6.3.2.6). Catalysed by phosphoribosylaminoimidazole-succinocarboxamide synthase: purC (M15_21700).
Step 9: 1-(5'-Phosphoribosyl)-5-amino-4-(N-succinocarboxamide)-imidazole <=> 1-(5'-Phosphoribosyl)-5-amino-4-imidazolecarboxamide. 1-(5'-Phosphoribosyl)-5-amino-4-(N-succinocarboxamide)-imidazole <=> Fumarate + 1-(5'-Phosphoribosyl)-5-amino-4-imidazolecarboxamide (R04559, EC 4.3.2.2). Catalysed by adenylosuccinate lyase: purB (M15_10100).
Step 10: 1-(5'-Phosphoribosyl)-5-amino-4-imidazolecarboxamide => 1-(5'-Phosphoribosyl)-5-formamido-4-imidazolecarboxamide. 10-Formyltetrahydrofolate + 1-(5'-Phosphoribosyl)-5-amino-4-imidazolecarboxamide <=> Tetrahydrofolate + 1-(5'-Phosphoribosyl)-5-formamido-4-imidazolecarboxamide (R04560, EC 2.1.2.3). Catalysed by phosphoribosylaminoimidazolecarboxamide formyltransferase / IMP cyclohydrolase: purH (M15_06740).
Step 11: 1-(5'-Phosphoribosyl)-5-formamido-4-imidazolecarboxamide <=> IMP. IMP + H2O <=> 1-(5'-Phosphoribosyl)-5-formamido-4-imidazolecarboxamide (R01127, EC 3.5.4.10). Catalysed by phosphoribosylaminoimidazolecarboxamide formyltransferase / IMP cyclohydrolase: purH.

Reaction sequence 2 (genes listed for only part of it):
Step 1: IMP => Xanthosine 5'-phosphate. IMP + NAD+ + H2O <=> Xanthosine 5'-phosphate + NADH + H+ (R01130, EC 1.1.1.205). Catalysed by IMP dehydrogenase: M15_08040.
Step 2: Xanthosine 5'-phosphate => GMP. ATP + Xanthosine 5'-phosphate + Ammonia <=> AMP + Diphosphate + GMP (R01230, EC 6.3.5.2). Catalysed by GMP synthase (glutamine-hydrolysing): guaA (M15_08030). Alternatively: ATP + Xanthosine 5'-phosphate + L-Glutamine + H2O <=> AMP + Diphosphate + GMP + L-Glutamate (R01231, EC 6.3.5.2). Catalysed by GMP synthase (glutamine-hydrolysing): guaA.
Step 3: GMP <=> GDP. ATP + GMP <=> ADP + GDP (R00332, EC 2.7.4.8). Catalysed by guanylate kinase: gmk (M15_08670).
Step 4: GDP <=> GTP. Reaction R00330. No gene is listed for this step.

Reaction sequence 3 (genes listed for only part of it):
Step 1: AMP => IMP. Reaction R00181. No gene is listed for this step.
Step 2: IMP => Inosine. IMP + H2O <=> Inosine + Orthophosphate (R01126, EC 3.1.3.5). Catalysed by 5'-nucleotidase: M15_18150, M15_08230; 5'/3'-nucleotidase: surE (M15_14740).
Step 3: From the substrate of step 1: AMP => Adenosine. AMP + H2O <=> Adenosine + Orthophosphate (R00183, EC 3.1.3.5). Catalysed by 5'-nucleotidase: M15_18150, M15_08230; 5'/3'-nucleotidase: surE.
Step 4: Adenosine => Inosine. Adenosine + H2O <=> Inosine + Ammonia (R01560, EC 3.5.4.4). Catalysed by purine-nucleoside/S-methyl-5'-thioadenosine phosphorylase / adenosine deaminase: M15_21640.
Step 5: Inosine <=> Hypoxanthine. Inosine + Orthophosphate <=> Hypoxanthine + alpha-D-Ribose 1-phosphate (R01863, EC 2.4.2.1). Catalysed by purine-nucleoside phosphorylase: M15_07200, M15_09860; purine-nucleoside/S-methyl-5'-thioadenosine phosphorylase / adenosine deaminase: M15_21640.
Step 6: Hypoxanthine => Xanthine. Reaction R01768 or R01769. No gene is listed for this step.
Step 7: Xanthine => Urate. Reaction R02103 or R02107. No gene is listed for this step.

Reaction sequence 4 (genes listed for only part of it):
Step 1: IMP => N6-(1,2-Dicarboxyethyl)-AMP. GTP + IMP + L-Aspartate <=> GDP + Orthophosphate + N6-(1,2-Dicarboxyethyl)-AMP (R01135, EC 6.3.4.4). Catalysed by adenylosuccinate synthase: M15_08020.
Step 2: N6-(1,2-Dicarboxyethyl)-AMP => AMP. N6-(1,2-Dicarboxyethyl)-AMP <=> Fumarate + AMP (R01083, EC 4.3.2.2). Catalysed by adenylosuccinate lyase: purB.
Step 3: AMP <=> ADP. ATP + AMP <=> 2 ADP (R00127, EC 2.7.4.3). Catalysed by adenylate kinase: M15_15420.
Step 4: ADP <=> ATP. Reaction R00331. No gene is listed for this step.

Reaction sequence 5 (genes listed for only part of it):
Step 1: GMP => Guanosine. GMP + H2O <=> Guanosine + Orthophosphate (R01227, EC 3.1.3.5). Catalysed by 5'-nucleotidase: M15_18150, M15_08230; 5'/3'-nucleotidase: surE.
Step 2: Guanosine <=> Guanine. Guanosine + Orthophosphate <=> Guanine + alpha-D-Ribose 1-phosphate (R02147, EC 2.4.2.1). Catalysed by purine-nucleoside phosphorylase: M15_07200, M15_09860; purine-nucleoside/S-methyl-5'-thioadenosine phosphorylase / adenosine deaminase: M15_21640.
Step 3: Guanine => Xanthine. Reaction R01676. No gene is listed for this step.
Step 4: Xanthine => Urate. Reaction R02103 or R02107. No gene is listed for this step.

Further reactions:
- D-Ribose 5-phosphate => 5-Phospho-alpha-D-ribose 1-diphosphate. ATP + D-Ribose 5-phosphate <=> AMP + 5-Phospho-alpha-D-ribose 1-diphosphate (R01049, EC 2.7.6.1). Catalysed by ribose-phosphate pyrophosphokinase: M15_21250.
- 1-(5'-Phosphoribosyl)-5-amino-4-imidazolecarboxamide <=> 5-Amino-4-imidazolecarboxyamide. 1-(5'-Phosphoribosyl)-5-amino-4-imidazolecarboxamide + Diphosphate <=> 5-Amino-4-imidazolecarboxyamide + 5-Phospho-alpha-D-ribose 1-diphosphate (R04378, EC 2.4.2.7). Catalysed by adenine phosphoribosyltransferase: M15_15170.
- Hypoxanthine => IMP. IMP + Diphosphate <=> Hypoxanthine + 5-Phospho-alpha-D-ribose 1-diphosphate (R01132, EC 2.4.2.8). Catalysed by hypoxanthine phosphoribosyltransferase: hpt_1 (M15_09090), hpt_2 (M15_17690).
- Adenine <=> Deoxyadenosine. Deoxyadenosine + Orthophosphate <=> Adenine + 2-Deoxy-D-ribose 1-phosphate (R02557, EC 2.4.2.1). Catalysed by purine-nucleoside phosphorylase: M15_07200, M15_09860.
- dAMP <=> dADP. ATP + dAMP <=> ADP + dADP (R01547, EC 2.7.4.3). Catalysed by adenylate kinase: M15_15420.
- dAMP <=> Deoxyadenosine. dAMP + H2O <=> Deoxyadenosine + Orthophosphate (R02088, EC 3.1.3.5). Catalysed by 5'-nucleotidase: M15_18150, M15_08230; 5'/3'-nucleotidase: surE.
- Deoxyinosine <=> Hypoxanthine. Deoxyinosine + Orthophosphate <=> Hypoxanthine + 2-Deoxy-D-ribose 1-phosphate (R02748, EC 2.4.2.1). Catalysed by purine-nucleoside phosphorylase: M15_07200, M15_09860.
- AMP <=> Adenine. AMP + Diphosphate <=> Adenine + 5-Phospho-alpha-D-ribose 1-diphosphate (R00190, EC 2.4.2.7). Catalysed by adenine phosphoribosyltransferase: M15_15170.
- Adenosine <=> Adenine. Adenosine + Orthophosphate <=> Adenine + alpha-D-Ribose 1-phosphate (R01561, EC 2.4.2.1). Catalysed by purine-nucleoside phosphorylase: M15_07200, M15_09860; purine-nucleoside/S-methyl-5'-thioadenosine phosphorylase / adenosine deaminase: M15_21640.
- Xanthine => Xanthosine 5'-phosphate. Xanthosine 5'-phosphate + Diphosphate <=> Xanthine + 5-Phospho-alpha-D-ribose 1-diphosphate (R02142, EC 2.4.2.8). Catalysed by hypoxanthine phosphoribosyltransferase: hpt_1, hpt_2.
- Xanthosine 5'-phosphate => Xanthosine. Xanthosine 5'-phosphate + H2O <=> Xanthosine + Orthophosphate (R02719, EC 3.1.3.5). Catalysed by 5'-nucleotidase: M15_18150, M15_08230; 5'/3'-nucleotidase: surE.
- Xanthosine <=> Xanthine. Xanthosine + Orthophosphate <=> Xanthine + alpha-D-Ribose 1-phosphate (R02297, EC 2.4.2.1). Catalysed by purine-nucleoside phosphorylase: M15_07200, M15_09860.
- Urea => HCO3- + Ammonia. Urea + 2 H2O <=> HCO3- + 2 Ammonia (R13420, EC 3.5.1.5). Catalysed by urease subunit alpha: ureC (M15_03770); urease subunit beta: M15_03760; urease subunit gamma: M15_03750.
- ADP => dADP. dADP + Thioredoxin disulfide + H2O <=> Thioredoxin + ADP (R02017, EC 1.17.4.1). Catalysed by ribonucleoside-diphosphate reductase alpha chain: M15_09060.
- ATP => ADP. ATP + H2O <=> ADP + Orthophosphate (R00086, EC 3.6.1.15). Catalysed by nucleoside-triphosphatase: M15_13260.
- ATP => AMP. ATP + H2O <=> AMP + Diphosphate (R00087, EC 3.6.1.9). Catalysed by nucleoside triphosphate diphosphatase: mazG (M15_21300).
- ATP => dATP. ATP + Formate <=> dATP + CO2 + H2O (R11634, EC 1.1.98.6). Catalysed by ribonucleoside-triphosphate reductase (formate): M15_02520.
- Guanine => GMP. GMP + Diphosphate <=> Guanine + 5-Phospho-alpha-D-ribose 1-diphosphate (R01229, EC 2.4.2.8). Catalysed by hypoxanthine phosphoribosyltransferase: hpt_1, hpt_2.
- GDP => dGDP. dGDP + Thioredoxin disulfide + H2O <=> GDP + Thioredoxin (R02019, EC 1.17.4.1). Catalysed by ribonucleoside-diphosphate reductase alpha chain: M15_09060.
- dGTP => dGMP. dGTP + H2O <=> dGMP + Diphosphate (R01855, EC 3.6.1.-). Catalysed by XTP/dITP diphosphohydrolase: M15_22120.
- dGMP <=> Deoxyguanosine. dGMP + H2O <=> Deoxyguanosine + Orthophosphate (R01968, EC 3.1.3.5). Catalysed by 5'-nucleotidase: M15_18150, M15_08230; 5'/3'-nucleotidase: surE.
- dGMP <=> dGDP. ATP + dGMP <=> ADP + dGDP (R02090, EC 2.7.4.8). Catalysed by guanylate kinase: gmk.
- N6-Succino-2-amino-2'-deoxyadenylate => dZMP. N6-Succino-2-amino-2'-deoxyadenylate <=> dZMP + Fumarate (R12851, EC 4.3.2.2). Catalysed by adenylosuccinate lyase: purB.
- dZMP => dZDP. dZMP + ATP <=> dZDP + ADP (R12852, EC 2.7.4.8). Catalysed by guanylate kinase: gmk.
- Deoxyguanosine <=> Guanine. Deoxyguanosine + Orthophosphate <=> Guanine + 2-Deoxy-D-ribose 1-phosphate (R01969, EC 2.4.2.1). Catalysed by purine-nucleoside phosphorylase: M15_07200, M15_09860.
- dGTP => Deoxyguanosine. dGTP + H2O <=> Deoxyguanosine + Triphosphate (R01856, EC 3.1.5.1). Catalysed by dGTPase: M15_09420.
- GTP => GMP. GTP + H2O <=> GMP + Diphosphate (R00426, EC 3.6.1.9). Catalysed by nucleoside triphosphate diphosphatase: mazG.
- GTP => Guanosine 3'-diphosphate 5'-triphosphate. ATP + GTP <=> AMP + Guanosine 3'-diphosphate 5'-triphosphate (R00429, EC 2.7.6.5). Catalysed by GTP diphosphokinase / guanosine-3',5'-bis(diphosphate) 3'-diphosphatase: M15_15160.
- Guanosine 3',5'-bis(diphosphate) <=> GDP. Guanosine 3',5'-bis(diphosphate) + H2O <=> GDP + Diphosphate (R00336, EC 3.1.7.2). Catalysed by GTP diphosphokinase / guanosine-3',5'-bis(diphosphate) 3'-diphosphatase: M15_15160.
- GTP => dGTP. GTP + Formate <=> dGTP + CO2 + H2O (R11633, EC 1.1.98.6). Catalysed by ribonucleoside-triphosphate reductase (formate): M15_02520.
- ITP => IMP. ITP + H2O <=> IMP + Diphosphate (R00720, EC 3.6.1.66). Catalysed by XTP/dITP diphosphohydrolase: M15_22120; nucleoside triphosphate diphosphatase: mazG.
- ADP-ribose => D-Ribose 5-phosphate. ADP-ribose + H2O <=> AMP + D-Ribose 5-phosphate (R01054, EC 3.6.1.13, 3.6.1.-). Catalysed by ADP-ribose diphosphatase: M15_07180.
- alpha-D-Ribose 1-phosphate <=> D-Ribose 5-phosphate (R01057, EC 5.4.2.2, 5.4.2.7). Catalysed by phosphopentomutase: M15_07190; phosphomannomutase / phosphoglucomutase: M15_11550, glmM (M15_15130).
- XTP => Xanthosine 5'-phosphate. XTP + H2O <=> Xanthosine 5'-phosphate + Diphosphate (R02720, EC 3.6.1.66). Catalysed by XTP/dITP diphosphohydrolase: M15_22120.
- dITP => 2'-Deoxyinosine 5'-phosphate. dITP + H2O <=> 2'-Deoxyinosine 5'-phosphate + Diphosphate (R03531, EC 3.6.1.66). Catalysed by XTP/dITP diphosphohydrolase: M15_22120.
- 2',3'-Cyclic AMP => 3'-AMP. 2',3'-Cyclic AMP + H2O <=> 3'-AMP (R03537, EC 3.1.4.16). Catalysed by 2',3'-cyclic-nucleotide 2'-phosphodiesterase: M15_07510.
- 3'-AMP => Adenosine. 3'-AMP + H2O <=> Adenosine + Orthophosphate (R01562, EC 3.1.3.6). Catalysed by 5'/3'-nucleotidase: surE.
- 2',3'-Cyclic GMP => Guanosine 3'-phosphate. 2',3'-Cyclic GMP + H2O <=> Guanosine 3'-phosphate (R05135, EC 3.1.4.16). Catalysed by 2',3'-cyclic-nucleotide 2'-phosphodiesterase: M15_07510.
- Guanosine 3'-phosphate => Guanosine. Guanosine 3'-phosphate + H2O <=> Guanosine + Orthophosphate (R02148, EC 3.1.3.6). Catalysed by 5'/3'-nucleotidase: surE.

This pathway is Purine metabolism - Atrimonas thermophila.
KEGG pathway atho00230
Class: Metabolism > Nucleotide metabolism

Modules complete in this genome:
- De novo purine biosynthesis, PRPP + glutamine => IMP (M00048)
- PRPP biosynthesis, ribose-5P => PRPP (M00005)
